Organism: Avicennia marina
Source: MapMan bin assignment (PLAZA 5.0)

Genes assigned to this bin (2):
- MSTRG.914
- MSTRG.915

MapMan bin: Secondary metabolism > terpenoids > methylerythritol phosphate (MEP) pathway > 1-deoxy-d-xylulose 5-phosphate import > D-xylulose kinase
Identifier: 9.1.2.1.1
Parent bin: Secondary metabolism > terpenoids > methylerythritol phosphate (MEP) pathway > 1-deoxy-d-xylulose 5-phosphate import
